Lachancea_thermotolerans (Yeast-Species-GEMs, models): Fatty acid elongation
Organism: Lachancea thermotolerans
39 reactions and 7 genes.

1. peroxisomal acyl-CoA thioesterase (r_0844), EC 3.1.2.2
   decanoyl-CoA + H2O => coenzyme A + decanoate + H+  (peroxisome)
   Genes: TES1 [C5DCA5_LACTC]

2. peroxisomal acyl-CoA thioesterase (r_0845), EC 3.1.2.2
   H2O + lauroyl-CoA => coenzyme A + H+ + laurate  (peroxisome)
   Genes: TES1 [C5DCA5_LACTC]

3. peroxisomal acyl-CoA thioesterase (r_0847), EC 3.1.2.2
   H2O + palmitoyl-CoA => coenzyme A + H+ + palmitate  (peroxisome)
   Genes: TES1 [C5DCA5_LACTC]

4. peroxisomal acyl-CoA thioesterase (r_0848), EC 3.1.2.2
   H2O + myristoyl-CoA => coenzyme A + H+ + myristate  (peroxisome)
   Genes: TES1 [C5DCA5_LACTC]

5. peroxisomal acyl-CoA thioesterase (r_0849), EC 3.1.2.2
   H2O + stearoyl-CoA => coenzyme A + H+ + stearate  (peroxisome)
   Genes: TES1 [C5DCA5_LACTC]

6. peroxisomal acyl-CoA thioesterase (r_0850), EC 3.1.2.2
   H2O + octanoyl-CoA => coenzyme A + H+ + octanoate  (peroxisome)
   Genes: TES1 [C5DCA5_LACTC]

7. enoyl-ACP reductase (butanoyl-ACP) (r_2151), EC 1.3.1.104
   H+ + NADPH + trans-but-2-enoyl-ACP => NADP(+) + butanoyl-ACP  (mitochondrion)
   Genes: ETR1 [C5DEG7_LACTC]

8. enoyl-ACP reductase (hexanoyl-ACP) (r_2152), EC 1.3.1.104
   H+ + NADPH + trans-hex-2-enoyl-ACP => NADP(+) + hexanoyl-ACP  (mitochondrion)
   Genes: ETR1 [C5DEG7_LACTC]

9. enoyl-ACP reductase (octanoyl-ACP) (r_2153), EC 1.3.1.104
   H+ + NADPH + trans-oct-2-enoyl-ACP => NADP(+) + octanoyl-ACP  (mitochondrion)
   Genes: ETR1 [C5DEG7_LACTC]

10. B-ketoacyl-CoA reductase ((S)-3-hydroxytetradecanoyl-CoA) (r_2161), EC 1.1.1.330
   H+ + 3-oxotetradecanoyl-CoA + NADPH => NADP(+) + (S)-3-hydroxytetradecanoyl-CoA  (endoplasmic reticulum membrane)
   Genes: IFA38 [C5DIE6_LACTC]

11. B-hydroxyacyl-CoA dehydratase (trans-tetradec-2-enoyl-CoA) (r_2168), EC 4.2.1.134
   (S)-3-hydroxytetradecanoyl-CoA <=> H2O + trans-tetradec-2-enoyl-CoA  (endoplasmic reticulum membrane)
   Genes: PHS1 [C5DG93_LACTC]

12. trans-2-enoyl-CoA reductase (n-C14:0CoA) (r_2175), EC 1.3.1.93
   H+ + NADPH + trans-tetradec-2-enoyl-CoA => myristoyl-CoA + NADP(+)  (endoplasmic reticulum membrane)
   Genes: TSC13 [C5DIX6_LACTC]

13. B-ketoacyl-CoA reductase ((S)-3-hydroxypalmitoyl-CoA) (r_2162), EC 1.1.1.330
   H+ + 3-oxopalmitoyl-CoA + NADPH => NADP(+) + (S)-3-hydroxypalmitoyl-CoA  (endoplasmic reticulum membrane)
   Genes: IFA38 [C5DIE6_LACTC]

14. B-hydroxyacyl-CoA dehydratase (trans-hexadec-2-enoyl-CoA) (r_2169), EC 4.2.1.134
   (S)-3-hydroxypalmitoyl-CoA <=> H2O + trans-hexadec-2-enoyl-CoA  (endoplasmic reticulum membrane)
   Genes: PHS1 [C5DG93_LACTC]

15. trans-2-enoyl-CoA reductase (n-C16:0CoA) (r_2176), EC 1.3.1.93
   H+ + NADPH + trans-hexadec-2-enoyl-CoA => palmitoyl-CoA + NADP(+)  (endoplasmic reticulum membrane)
   Genes: TSC13 [C5DIX6_LACTC]

16. elongase II (3-oxooctadecanoyl-CoA) (r_2156), EC 2.3.1.199
   malonyl-CoA + H+ + palmitoyl-CoA => carbon dioxide + coenzyme A + 3-oxooctadecanoyl-CoA  (endoplasmic reticulum membrane)
   Genes: ELO2 [C5DKD4_LACTC]

17. B-ketoacyl-CoA reductase (3-hydroxyoctadecanoyl-CoA) (r_2163), EC 1.1.1.330
   H+ + 3-oxooctadecanoyl-CoA + NADPH => NADP(+) + 3-hydroxyoctadecanoyl-CoA  (endoplasmic reticulum membrane)
   Genes: IFA38 [C5DIE6_LACTC]

18. B-hydroxyacyl-CoA dehydratase (trans-octadec-2-enoyl-CoA) (r_2170), EC 4.2.1.134
   3-hydroxyoctadecanoyl-CoA <=> H2O + trans-octadec-2-enoyl-CoA  (endoplasmic reticulum membrane)
   Genes: PHS1 [C5DG93_LACTC]

19. trans-2-enoyl-CoA reductase (n-C18:0CoA) (r_2177), EC 1.3.1.93
   H+ + NADPH + trans-octadec-2-enoyl-CoA => stearoyl-CoA + NADP(+)  (endoplasmic reticulum membrane)
   Genes: TSC13 [C5DIX6_LACTC]

20. elongase II or III (3-oxoicosanoyl-CoA) (r_2157), EC 2.3.1.199
   malonyl-CoA + H+ + stearoyl-CoA => carbon dioxide + coenzyme A + 3-oxoicosanoyl-CoA  (endoplasmic reticulum membrane)
   Genes: ELO2 [C5DKD4_LACTC] or ELO3 [C5DFA8_LACTC]

21. B-ketoacyl-CoA reductase (3-hydroxyicosanoyl-CoA) (r_2164), EC 1.1.1.330
   H+ + 3-oxoicosanoyl-CoA + NADPH => NADP(+) + 3-hydroxyicosanoyl-CoA  (endoplasmic reticulum membrane)
   Genes: IFA38 [C5DIE6_LACTC]

22. B-hydroxyacyl-CoA dehydratase (trans-icos-2-enoyl-CoA) (r_2171), EC 4.2.1.134
   3-hydroxyicosanoyl-CoA <=> H2O + trans-icos-2-enoyl-CoA  (endoplasmic reticulum membrane)
   Genes: PHS1 [C5DG93_LACTC]

23. trans-2-enoyl-CoA reductase (n-C20:0CoA) (r_2178), EC 1.3.1.93
   H+ + NADPH + trans-icos-2-enoyl-CoA => icosanoyl-CoA + NADP(+)  (endoplasmic reticulum membrane)
   Genes: TSC13 [C5DIX6_LACTC]

24. elongase II or III (3-oxodocosanoyl-CoA) (r_2158), EC 2.3.1.199
   malonyl-CoA + H+ + icosanoyl-CoA => carbon dioxide + coenzyme A + 3-oxodocosanoyl-CoA  (endoplasmic reticulum membrane)
   Genes: ELO2 [C5DKD4_LACTC] or ELO3 [C5DFA8_LACTC]

25. B-ketoacyl-CoA reductase (3-hydroxydocosanoyl-CoA) (r_2165), EC 1.1.1.330
   H+ + 3-oxodocosanoyl-CoA + NADPH => NADP(+) + 3-hydroxydocosanoyl-CoA  (endoplasmic reticulum membrane)
   Genes: IFA38 [C5DIE6_LACTC]

26. B-hydroxyacyl-CoA dehydratase (trans-docos-2-enoyl-CoA) (r_2172), EC 4.2.1.134
   3-hydroxydocosanoyl-CoA <=> H2O + trans-docos-2-enoyl-CoA  (endoplasmic reticulum membrane)
   Genes: PHS1 [C5DG93_LACTC]

27. trans-2-enoyl-CoA reductase (n-C22:0CoA) (r_2179), EC 1.3.1.93
   H+ + NADPH + trans-docos-2-enoyl-CoA => docosanoyl-CoA + NADP(+)  (endoplasmic reticulum membrane)
   Genes: TSC13 [C5DIX6_LACTC]

28. elongase II or III (3-oxotetracosanoyl-CoA) (r_2159), EC 2.3.1.199
   malonyl-CoA + H+ + docosanoyl-CoA => carbon dioxide + coenzyme A + 3-oxotetracosanoyl-CoA  (endoplasmic reticulum membrane)
   Genes: ELO2 [C5DKD4_LACTC] or ELO3 [C5DFA8_LACTC]

29. B-ketoacyl-CoA reductase (3-hydroxytetracosanoyl-CoA) (r_2166), EC 1.1.1.330
   H+ + 3-oxotetracosanoyl-CoA + NADPH => NADP(+) + 3-hydroxytetracosanoyl-CoA  (endoplasmic reticulum membrane)
   Genes: IFA38 [C5DIE6_LACTC]

30. B-hydroxyacyl-CoA dehydratase (trans-tetracos-2-enoyl-CoA) (r_2173), EC 4.2.1.134
   3-hydroxytetracosanoyl-CoA <=> H2O + trans-tetracos-2-enoyl-CoA  (endoplasmic reticulum membrane)
   Genes: PHS1 [C5DG93_LACTC]

31. trans-2-enoyl-CoA reductase (n-C24:0CoA) (r_2180), EC 1.3.1.93
   H+ + NADPH + trans-tetracos-2-enoyl-CoA => tetracosanoyl-CoA + NADP(+)  (endoplasmic reticulum membrane)
   Genes: TSC13 [C5DIX6_LACTC]

32. elongase III (3-oxohexacosanoyl-CoA) (r_2160), EC 2.3.1.199
   malonyl-CoA + H+ + tetracosanoyl-CoA => carbon dioxide + coenzyme A + 3-oxohexacosanoyl-CoA  (endoplasmic reticulum membrane)
   Genes: ELO3 [C5DFA8_LACTC]

33. B-ketoacyl-CoA reductase ((S)-3-hydroxyhexacosanoyl-CoA) (r_2167), EC 1.1.1.330
   H+ + 3-oxohexacosanoyl-CoA + NADPH => NADP(+) + (S)-3-hydroxyhexacosanoyl-CoA  (endoplasmic reticulum membrane)
   Genes: IFA38 [C5DIE6_LACTC]

34. B-hydroxyacyl-CoA dehydratase (trans-hexacos-2-enoyl-CoA) (r_2174), EC 4.2.1.134
   (S)-3-hydroxyhexacosanoyl-CoA <=> H2O + trans-hexacos-2-enoyl-CoA  (endoplasmic reticulum membrane)
   Genes: PHS1 [C5DG93_LACTC]

35. trans-2-enoyl-CoA reductase (n-C26:0CoA) (r_2181), EC 1.3.1.93
   H+ + NADPH + trans-hexacos-2-enoyl-CoA => NADP(+) + hexacosanoyl-CoA  (endoplasmic reticulum membrane)
   Genes: TSC13 [C5DIX6_LACTC]

36. peroxisomal acyl-CoA thioesterase (4:0) (r_2232), EC 3.1.2.2
   H2O + butanoyl-CoA => coenzyme A + H+ + butyrate  (peroxisome)
   Genes: TES1 [C5DCA5_LACTC]

37. peroxisomal acyl-CoA thioesterase (6:0) (r_2233), EC 3.1.2.2
   H2O + hexanoyl-CoA => coenzyme A + H+ + hexanoate  (peroxisome)
   Genes: TES1 [C5DCA5_LACTC]

38. peroxisomal acyl-CoA thioesterase (16:1) (r_2234), EC 3.1.2.2
   H2O + palmitoleoyl-CoA(4-) => coenzyme A + H+ + palmitoleate  (peroxisome)
   Genes: TES1 [C5DCA5_LACTC]

39. peroxisomal acyl-CoA thioesterase (18:1) (r_2235), EC 3.1.2.2
   H2O + oleoyl-CoA => coenzyme A + H+ + oleate  (peroxisome)
   Genes: TES1 [C5DCA5_LACTC]